L-ascorbate biosynthesis in Malus baccata

Class: Cofactor biosynthesis. Proteins placed by automatic annotation (unreviewed entries).

Member: L-gulonolactone oxidase (EC 1.1.3.8). Genes: C1H46_044609 (A0A540K6K9), C1H46_043568 (A0A540K9K4), C1H46_019576 (A0A540M7T8), C1H46_011781 (A0A540MUY8), C1H46_000938 (A0A540NQS6)
  L-gulono-1,4-lactone + O2 = L-ascorbate + H2O2 + H(+) [RHEA:32363]
Other members. Genes: C1H46_008418 (A0A540N4N1)
